Ligand: aplp1
Organism: Xenopus tropicalis

Receptors in cell-cell communication lists:
cntn4: listed by ConnectomeDB2025; inferred from the human pair; PMID 34958801
cntn5: listed by ConnectomeDB2025; inferred from the human pair; PMID 34958801